L-proline biosynthesis in Fontimonas thermophila

Class: Amino-acid biosynthesis. Proteins placed by automatic annotation (unreviewed entries).

Sub-pathway: L-glutamate 5-semialdehyde from L-glutamate
Step 1 of 2: glutamate 5-kinase (EC 2.7.2.11). Genes: proB (SAMN04488120_1253, A0A1I2KTG0)
  L-glutamate + ATP = L-glutamyl 5-phosphate + ADP [RHEA:14877]
Step 2 of 2: glutamate-5-semialdehyde dehydrogenase (EC 1.2.1.41). Genes: proA (SAMN04488120_105168, A0A1I2J304)
  L-glutamate 5-semialdehyde + phosphate + NADP(+) = L-glutamyl 5-phosphate + NADPH + H(+) [RHEA:19541]

Sub-pathway: L-proline from L-glutamate 5-semialdehyde
Step 1 of 1: pyrroline-5-carboxylate reductase (EC 1.5.1.2). Genes: proC (SAMN04488120_105132, A0A1I2J589)
  L-proline + NADP(+) = (S)-1-pyrroline-5-carboxylate + NADPH + 2 H(+) [RHEA:14109]
  L-proline + NAD(+) = (S)-1-pyrroline-5-carboxylate + NADH + 2 H(+) [RHEA:14105]
